Molybdopterin biosynthesis in Exophiala mesophila

Class: Cofactor biosynthesis. Proteins placed by automatic annotation (unreviewed entries).

Member: molybdopterin synthase (EC 2.8.1.12). Genes: cnxH (PV10_08821, A0A0D1Z396)
  2 [molybdopterin-synthase sulfur-carrier protein]-C-terminal-Gly-aminoethanethioate + cyclic pyranopterin phosphate + H2O = molybdopterin + 2 [molybdopterin-synthase sulfur-carrier protein]-C-terminal Gly-Gly + 2 H(+) [RHEA:26333]
Member: molybdopterin molybdotransferase (EC 2.10.1.1); molybdopterin adenylyltransferase (EC 2.7.7.75). Genes: PV10_05065 (A0A0D1Y048)
  adenylyl-molybdopterin + molybdate = Mo-molybdopterin + AMP + H(+) [RHEA:35047]
  molybdopterin + ATP + H(+) = adenylyl-molybdopterin + diphosphate [RHEA:31331]
Member: cyclic pyranopterin monophosphate synthase (EC 4.6.1.17); GTP 3',8-cyclase (EC 4.1.99.22). Genes: PV10_00860 (A0A0D2ADX0)
  (8S)-3',8-cyclo-7,8-dihydroguanosine 5'-triphosphate = cyclic pyranopterin phosphate + diphosphate [RHEA:49580]
  GTP + AH2 + S-adenosyl-L-methionine = (8S)-3',8-cyclo-7,8-dihydroguanosine 5'-triphosphate + 5'-deoxyadenosine + L-methionine + A + H(+) [RHEA:49576]
